One subsystem of EMBL GEMs Streptomyces griseoaurantiacus M045, a genome-scale metabolic model of Streptomyces griseoaurantiacus M045: 21 reactions and 14 genes.
The model file names no subsystems; reactions are grouped by the subsystem or pathway that their identifiers have in BiGG, VMH, KEGG or MetaCyc, so a group may be only a fragment of its pathway.

- D-Alanyl-D-alanine + H2O → 2 D-Alanine in the cytosol. D-alanine-D-alanine dipeptidase (EC 3.4.13.22), encoded by OHB09_RS03380 [WP_006144514_1] or OHB09_RS05185 [WP_040895994_1] or WP_040896757.1.
- H2O + Two disacharide linked murein units, pentapeptide crosslinked tetrapeptide (A2pm->D-ala) (middle of chain) → Two linked disacharide pentapeptide and tetrapeptide murein units (uncrosslinked, middle of chain) in the periplasm. Murein D,D-endopeptidase (murein5px4p) (periplasm), encoded by WP_006143954.1 or WP_050811274.1.
- H2O + Three disacharide linked murein units (tetrapeptide crosslinked tetrapeptide (A2pm->D-ala) & tetrapeptide corsslinked tetrapeptide (A2pm->D-ala)) (middle of chain) → Three disacharide linked murein units (tetrapeptide crosslinked tetrapeptide (A2pm->D-ala), one uncrosslinked tetrapaptide) (middle of chain) in the periplasm. Murein D,D-endopeptidase (murein4px4px4p) (periplasm), encoded by WP_006143954.1 or WP_050811274.1.
- Three disacharide linked murein units (tetrapeptide crosslinked tetrapeptide (A2pm->D-ala), one uncrosslinked tetrapaptide) (middle of chain) → N-Acetyl-D-glucosamine(anhydrous)N-Acetylmuramyl-tetrapeptide + Two disacharide linked murein units, tetrapeptide corsslinked tetrapeptide (A2pm->D-ala) (middle of chain) in the periplasm. Murein lytic transglycosylase (murein4px4p4p) (periplasm), encoded by OHB09_RS15250 [WP_006139161_1].
- N-Acetyl-D-glucosamine(anhydrous)N-Acetylmuramyl-tetrapeptide + H2O → L-alanine-D-glutamate-meso-2,6-diaminoheptanedioate-D-alanine + N-Acetyl-D-glucosamine(anhydrous)N-Acetylmuramic acid in the periplasm. N-Acetyl-D-glucosamine(anhydrous)N-Acetylmuramyl-tetrapeptide amidase (periplasm), encoded by OHB09_RS01140 [WP_040893257_1].
- L-alanine-D-glutamate-meso-2,6-diaminoheptanedioate-D-alanine + H2O → L-alanine-D-glutamate-meso-2,6-diaminoheptanedioate + D-Alanine in the periplasm. Tetrapeptide L,D-carboxypeptidase (periplasm), no gene assigned.
- N-Acetyl-D-glucosamine(anhydrous)N-Acetylmuramyl-tetrapeptide + H2O → D-Alanine + N-Acetyl-D-glucosamine(anhydrous)N-Acetylmuramyl-tripeptide in the periplasm. N-Acetyl-D-glucosamine(anhydrous)N-Acetylmuramyl-tetrapeptide L,D-carboxypeptidase (periplasmic), no gene assigned.
- N-Acetyl-D-glucosamine(anhydrous)N-Acetylmuramyl-tripeptide + H2O → L-alanine-D-glutamate-meso-2,6-diaminoheptanedioate + N-Acetyl-D-glucosamine(anhydrous)N-Acetylmuramic acid in the periplasm. N-Acetyl-D-glucosamine(anhydrous)N-Acetylmuramyl-tripeptide amidase (periplasm), encoded by OHB09_RS01140 [WP_040893257_1].
- N-Acetyl-D-glucosamine(anhydrous)N-Acetylmuramyl-tetrapeptide [periplasm] + H+ [periplasm] → N-Acetyl-D-glucosamine(anhydrous)N-Acetylmuramyl-tetrapeptide [cytosol] + H+ [cytosol]. GlcNAc-anhMurNAc tetrapeptide transport in via proton symport (periplasm), no gene assigned.
- N-Acetyl-D-glucosamine(anhydrous)N-Acetylmuramyl-tetrapeptide + H2O → N-Acetyl-D-glucosamine + 1,6-anhydrous-N-Acetylmuramyl-tetrapeptide in the cytosol. N-Acetyl-D-glucosamine(anhydrous)N-Acetylmuramyl-tetrapeptide beta -1,4-N-acetylglucosaminidase, no gene assigned.
- N-Acetyl-D-glucosamine + ATP → N-Acetyl-D-glucosamine 6-phosphate + ADP + H+ in the cytosol. N-acetylglucosamine kinase (EC 2.7.1.59), no gene assigned.
- 1,6-anhydrous-N-Acetylmuramyl-tetrapeptide + H2O → L-alanine-D-glutamate-meso-2,6-diaminoheptanedioate-D-alanine + 1,6-anhydrous-N-Acetylmuramate in the cytosol. Anhydrous-N-Acetylmuramyl-tetrapeptide amidase, encoded by OHB09_RS23545 [WP_006139688_1] or OHB09_RS01140 [WP_040893257_1].
- L-alanine-D-glutamate-meso-2,6-diaminoheptanedioate-D-alanine + H2O → L-alanine-D-glutamate-meso-2,6-diaminoheptanedioate + D-Alanine in the cytosol. Tetrapeptide L,D-carboxypeptidase, encoded by OHB09_RS00600 [WP_006138623_1].
- L-alanine-D-glutamate-meso-2,6-diaminoheptanedioate + ATP + UDP-N-acetylmuramate → ADP + H+ + Phosphate + UDP-N-acetylmuramoyl-L-alanyl-D-gamma-glutamyl-meso-2,6-diaminopimelate in the cytosol. UDP-N-acetylmuramate:L-alanyl-gamma-D-glutamyl-meso-diaminopimelate ligase, no gene assigned.
- 1,6-anhydrous-N-Acetylmuramate + ATP + H2O → N-acetylmuramate 6-phosphate + ADP + H+ in the cytosol. 1,6-anhydrous-N-Acetylmuramate kinase, no gene assigned.
- H2O + Two disacharide linked murein units, tetrapeptide corsslinked tetrapeptide (A2pm->D-ala) (middle of chain) → Two linked disacharide tetrapeptide murein units (uncrosslinked, middle of chain) in the periplasm. Murein D,D-endopeptidase (murein4px4p) (periplasm), encoded by WP_006143954.1 or WP_050811274.1.
- Two linked disacharide tetrapeptide murein units (uncrosslinked, middle of chain) → 2 N-Acetyl-D-glucosamine(anhydrous)N-Acetylmuramyl-tetrapeptide in the periplasm. Murein lytic transglycosylase (murein4p4p) (periplasm), encoded by OHB09_RS15250 [WP_006139161_1].
- H2O + Two disacharide linked murein units, tripeptide crosslinked tripeptide (A2pm->A2pm) (middle of chain) → Two linked disacharide tripeptide murein units (uncrosslinked, middle of chain) in the periplasm. Murein L,D-endopeptidase (murein3px3p) (periplasm), encoded by OHB09_RS24570 [WP_006139456_1] or WP_006139702.1 or WP_006141150.1 or OHB09_RS18510 [WP_006142109_1] or WP_040896470.1.
- Two linked disacharide tripeptide murein units (uncrosslinked, middle of chain) → 2 N-Acetyl-D-glucosamine(anhydrous)N-Acetylmuramyl-tripeptide in the periplasm. Murein lytic transglycosylase (murein3p3p) (periplasm), encoded by OHB09_RS15250 [WP_006139161_1].
- H2O + Two disacharide linked murein units, pentapeptide corsslinked tripeptide (A2pm->A2pm) (middle of chain) → Two linked disacharide pentapeptide and tripeptide murein units (uncrosslinked, middle of chain) in the periplasm. Murein L,D-endopeptidase (murein5px3p) (periplasm), encoded by OHB09_RS24570 [WP_006139456_1] or WP_006139702.1 or WP_006141150.1 or OHB09_RS18510 [WP_006142109_1] or WP_040896470.1.
- Two linked disacharide tetrapeptide and tripeptide murein units (uncrosslinked, middle of chain) → N-Acetyl-D-glucosamine(anhydrous)N-Acetylmuramyl-tripeptide + N-Acetyl-D-glucosamine(anhydrous)N-Acetylmuramyl-tetrapeptide in the periplasm. Murein lytic transglycosylase (murein4p3p) (periplasm), encoded by OHB09_RS15250 [WP_006139161_1].

Genes: OHB09_RS00600, OHB09_RS01140, OHB09_RS03380, OHB09_RS05185, WP_040896757.1, OHB09_RS23545, WP_006143954.1, WP_050811274.1, OHB09_RS24570, WP_006139702.1, WP_006141150.1, OHB09_RS18510, WP_040896470.1, OHB09_RS15250

Subsystem: Murein Recycling